MapMan bin: Cytoskeleton organisation > microtubular network > microtubule Tubulin heterodimer formation > gamma-Tubulin Ring Complex (gamma-TuRC)
Species: Oryza sativa Kitaake
Database: MapMan bin assignment (PLAZA 5.0)
Identifier: 20.1.2.1
Parent bin: Cytoskeleton organisation > microtubular network > microtubule Tubulin heterodimer formation
Child terms with annotated genes: Cytoskeleton organisation > microtubular network > microtubule Tubulin heterodimer formation > gamma-Tubulin Ring Complex (gamma-TuRC) > gamma tubulin component TUG1 (1); Cytoskeleton organisation > microtubular network > microtubule Tubulin heterodimer formation > gamma-Tubulin Ring Complex (gamma-TuRC) > component GCP2 (1); Cytoskeleton organisation > microtubular network > microtubule Tubulin heterodimer formation > gamma-Tubulin Ring Complex (gamma-TuRC) > component GCP3 (1); Cytoskeleton organisation > microtubular network > microtubule Tubulin heterodimer formation > gamma-Tubulin Ring Complex (gamma-TuRC) > component GCP4 (1); Cytoskeleton organisation > microtubular network > microtubule Tubulin heterodimer formation > gamma-Tubulin Ring Complex (gamma-TuRC) > component GCP5 (2); Cytoskeleton organisation > microtubular network > microtubule Tubulin heterodimer formation > gamma-Tubulin Ring Complex (gamma-TuRC) > component GCP6 (1); Cytoskeleton organisation > microtubular network > microtubule Tubulin heterodimer formation > gamma-Tubulin Ring Complex (gamma-TuRC) > regulatory component GCP-WD/NEDD1 (1)

Cytoskeleton organisation > microtubular network > microtubule Tubulin heterodimer formation > gamma-Tubulin Ring Complex (gamma-TuRC) > gamma tubulin component TUG1 (1):
OsKitaake05g043300

Cytoskeleton organisation > microtubular network > microtubule Tubulin heterodimer formation > gamma-Tubulin Ring Complex (gamma-TuRC) > component GCP2 (1):
OsKitaake04g187500

Cytoskeleton organisation > microtubular network > microtubule Tubulin heterodimer formation > gamma-Tubulin Ring Complex (gamma-TuRC) > component GCP3 (1):
- OsKitaake09g118300

Cytoskeleton organisation > microtubular network > microtubule Tubulin heterodimer formation > gamma-Tubulin Ring Complex (gamma-TuRC) > component GCP4 (1):
- OsKitaake05g041600

Cytoskeleton organisation > microtubular network > microtubule Tubulin heterodimer formation > gamma-Tubulin Ring Complex (gamma-TuRC) > component GCP5 (2):
OsKitaake12g204200 OsKitaake02g190500

Cytoskeleton organisation > microtubular network > microtubule Tubulin heterodimer formation > gamma-Tubulin Ring Complex (gamma-TuRC) > component GCP6 (1):
OsKitaake04g228700

Cytoskeleton organisation > microtubular network > microtubule Tubulin heterodimer formation > gamma-Tubulin Ring Complex (gamma-TuRC) > regulatory component GCP-WD/NEDD1 (1):
- OsKitaake09g028800
